Riboflavin biosynthesis in Streptomyces finlayi

Class: Cofactor biosynthesis. Proteins placed by automatic annotation (unreviewed entries).

Sub-pathway: 2-hydroxy-3-oxobutyl phosphate from D-ribulose 5-phosphate
Step 1 of 1: 3,4-dihydroxy-2-butanone-4-phosphate synthase (EC 4.1.99.12); GTP cyclohydrolase II (EC 3.5.4.25). Genes: ribBA (F0344_31300, A0A7G7BT35)
  D-ribulose 5-phosphate = (2S)-2-hydroxy-3-oxobutyl phosphate + formate + H(+) [RHEA:18457]
  GTP + 4 H2O = 2,5-diamino-6-hydroxy-4-(5-phosphoribosylamino)-pyrimidine + formate + 2 phosphate + 3 H(+) [RHEA:23704]

Sub-pathway: 5-amino-6-(D-ribitylamino)uracil from GTP
Step 2 of 4: diaminohydroxyphosphoribosylaminopyrimidine deaminase (EC 3.5.4.26); 5-amino-6-(5-phosphoribosylamino)uracil reductase (EC 1.1.1.193). Genes: ribD (F0344_31285, A0A7G7BT32)
  2,5-diamino-6-hydroxy-4-(5-phosphoribosylamino)-pyrimidine + H2O + H(+) = 5-amino-6-(5-phospho-D-ribosylamino)uracil + NH4(+) [RHEA:21868]
  5-amino-6-(5-phospho-D-ribitylamino)uracil + NADP(+) = 5-amino-6-(5-phospho-D-ribosylamino)uracil + NADPH + H(+) [RHEA:17845]

Sub-pathway: riboflavin from 2-hydroxy-3-oxobutyl phosphate and 5-amino-6-(D-ribitylamino)uracil
Step 1 of 2: 6,7-dimethyl-8-ribityllumazine synthase (EC 2.5.1.78). Genes: ribH (F0344_31305, A0A7G7BT36)
  (2S)-2-hydroxy-3-oxobutyl phosphate + 5-amino-6-(D-ribitylamino)uracil = 6,7-dimethyl-8-(1-D-ribityl)lumazine + phosphate + 2 H2O + H(+) [RHEA:26152]
